Aminoacyl-tRNA synthetases in Candidatus Thiodictyon syntrophicum Cad16T

Genome GCF_002813775.1 (Gammaproteobacteria); 22 of 26 orthologous groups present.

- AlaS, Alanyl-tRNA synthetase (COG0013; EC 6.1.1.7): THSYN_RS28020 (WP_100922023.1, 888 aa)
- ArgS, Arginyl-tRNA synthetase (COG0018; EC 6.1.1.19): THSYN_RS11140 (WP_100919209.1, 589 aa)
- AspS, Aspartyl-tRNA synthetase (COG0173; EC 6.1.1.12): THSYN_RS05370 (WP_100918224.1, 592 aa)
- CysS, Cysteinyl-tRNA synthetase (COG0215; EC 6.1.1.16): THSYN_RS04165 (WP_100918033.1, 481 aa)
- GatA, Asp-tRNAAsn/Glu-tRNAGln amidotransferase A subunit or related amidase (COG0154; EC 6.3.5.7): THSYN_RS23490 (WP_100921274.1, 485 aa)
- GatB, Asp-tRNAAsn/Glu-tRNAGln amidotransferase B subunit (COG0064): THSYN_RS07870 (WP_100918645.1, 477 aa)
- GatC, Asp-tRNAAsn/Glu-tRNAGln amidotransferase C subunit (COG0721): THSYN_RS23485 (WP_100921273.1, 95 aa)
- GlyS, Glycyl-tRNA synthetase beta subunit (COG0751; EC 6.1.1.14): THSYN_RS00035 (WP_100922236.1, 699 aa)
- GlyQ, Glycyl-tRNA synthetase alpha subunit (COG0752; EC 6.1.1.14): THSYN_RS00040 (WP_100917325.1, 301 aa)
- HisS, Histidyl-tRNA synthetase (COG0124; EC 6.1.1.21): THSYN_RS02630 (WP_157817412.1, 467 aa)
- IleS, Isoleucyl-tRNA synthetase (COG0060; EC 6.1.1.5): THSYN_RS21175 (WP_100920871.1, 943 aa)
- LeuS, Leucyl-tRNA synthetase (COG0495; EC 6.1.1.4): THSYN_RS28255 (WP_100922066.1, 873 aa)
- LysU, Lysyl-tRNA synthetase (class II) (COG1190; EC 6.1.1.6): THSYN_RS08795 (WP_100918801.1, 499 aa)
- MetG, Methionyl-tRNA synthetase (COG0143; EC 6.1.1.10): THSYN_RS05865 (WP_100918308.1, 696 aa)
- PheS, Phenylalanyl-tRNA synthetase alpha subunit (COG0016; EC 6.1.1.20): THSYN_RS24000 (WP_100921367.1, 343 aa)
- PheT, Phenylalanyl-tRNA synthetase beta subunit (COG0072; EC 6.1.1.20): THSYN_RS23995 (WP_100921366.1, 792 aa)
- ProS, Prolyl-tRNA synthetase (COG0442; EC 6.1.1.15): THSYN_RS25920 (WP_100921669.1, 575 aa)
- SerS, Seryl-tRNA synthetase (COG0172; EC 6.1.1.11): THSYN_RS09190 (WP_100918873.1, 424 aa)
- TrpS, Tryptophanyl-tRNA synthetase (COG0180; EC 6.1.1.2): THSYN_RS13075 (WP_100919539.1, 404 aa)
- TyrS, Tyrosyl-tRNA synthetase (COG0162; EC 6.1.1.1): THSYN_RS03900 (WP_236848911.1, 407 aa)
- ThrS, Threonyl-tRNA synthetase (COG0441; EC 6.1.1.3): THSYN_RS24020 (WP_100921371.1, 640 aa)
- ValS, Valyl-tRNA synthetase (COG0525; EC 6.1.1.9): THSYN_RS16435 (WP_100920091.1, 951 aa)
Not found in this genome: AsnS (COG0017), GRS1 (COG0423), LysS (COG1384), SepRS (COG2024)
